# Citrate cycle (TCA cycle) - Shewanella amazonensis
KEGG pathway saz00020
Organism: Shewanella amazonensis (Prokaryotes > Bacteria > other Gammaproteobacteria > Shewanella)
Genes are placed on KEGG's reference pathway by orthology. The organism may not use every step.
Class: Metabolism > Carbohydrate metabolism

The citrate cycle (TCA cycle, Krebs cycle) is an important aerobic pathway for the final steps of the oxidation of carbohydrates and fatty acids. The cycle starts with acetyl-CoA, the activated form of acetate, derived from glycolysis and pyruvate oxidation for carbohydrates and from beta oxidation of fatty acids. The two-carbon acetyl group in acetyl-CoA is transferred to the four-carbon compound of oxaloacetate to form the six-carbon compound of citrate. In a series of reactions two carbons in citrate are oxidized to CO2 and the reaction pathway supplies NADH for use in the oxidative phosphorylation and other metabolic processes. The pathway also supplies important precursor metabolites including 2-oxoglutarate. At the end of the cycle the remaining four-carbon part is transformed back to oxaloacetate. According to the genome sequence data, many organisms seem to lack genes for the full cycle, but contain genes for specific segments.

Citrate cycle (TCA cycle, Krebs cycle) (module M00009, complete in this genome)
1. Acetyl-CoA + Oxaloacetate <=> Citrate. Citrate + CoA <=> Acetyl-CoA + H2O + Oxaloacetate (R00351, EC 2.3.3.1). Catalysed by citrate synthase: Sama_1422.
2. Citrate <=> Isocitrate. Citrate <=> cis-Aconitate + H2O (R01325, EC 4.2.1.3). Catalysed by aconitate hydratase 2 / 2-methylisocitrate dehydratase: Sama_0382. Then: Isocitrate <=> cis-Aconitate + H2O (R01900, EC 4.2.1.3). Catalysed by aconitate hydratase 2 / 2-methylisocitrate dehydratase: Sama_0382. Alternatively: Citrate <=> Isocitrate (R01324, EC 4.2.1.3). Catalysed by aconitate hydratase 2 / 2-methylisocitrate dehydratase: Sama_0382.
3. Isocitrate => 2-Oxoglutarate. Isocitrate + NADP+ <=> Oxalosuccinate + NADPH + H+ (R01899, EC 1.1.1.42). Catalysed by isocitrate dehydrogenase: Sama_2059. Then: Oxalosuccinate <=> 2-Oxoglutarate + CO2 (R00268, EC 1.1.1.42). Catalysed by isocitrate dehydrogenase: Sama_2059. Alternatively: Isocitrate + NADP+ <=> 2-Oxoglutarate + CO2 + NADPH + H+ (R00267, EC 1.1.1.42). Catalysed by isocitrate dehydrogenase: Sama_2059. Alternatively: Isocitrate + NAD+ <=> 2-Oxoglutarate + CO2 + NADH + H+ (R00709, EC 1.1.1.41). Catalysed by isocitrate dehydrogenase (NAD+): Sama_2423.
4. 2-Oxoglutarate + Enzyme N6-(lipoyl)lysine => [Dihydrolipoyllysine-residue succinyltransferase] S-succinyldihydrolipoyllysine. 2-Oxoglutarate + Thiamin diphosphate <=> 3-Carboxy-1-hydroxypropyl-ThPP + CO2 (R00621, EC 1.2.4.2). Catalysed by 2-oxoglutarate dehydrogenase E1 component: Sama_1427. Then: 3-Carboxy-1-hydroxypropyl-ThPP + Enzyme N6-(lipoyl)lysine <=> [Dihydrolipoyllysine-residue succinyltransferase] S-succinyldihydrolipoyllysine + Thiamin diphosphate (R03316, EC 1.2.4.2). Catalysed by 2-oxoglutarate dehydrogenase E1 component: Sama_1427. Alternatively: 2-Oxoglutarate + Enzyme N6-(lipoyl)lysine <=> [Dihydrolipoyllysine-residue succinyltransferase] S-succinyldihydrolipoyllysine + CO2 (R01700, EC 1.2.4.2). Catalysed by 2-oxoglutarate dehydrogenase E1 component: Sama_1427.
5. [Dihydrolipoyllysine-residue succinyltransferase] S-succinyldihydrolipoyllysine <=> Succinyl-CoA + Enzyme N6-(dihydrolipoyl)lysine. Succinyl-CoA + Enzyme N6-(dihydrolipoyl)lysine <=> CoA + [Dihydrolipoyllysine-residue succinyltransferase] S-succinyldihydrolipoyllysine (R02570, EC 2.3.1.61). Catalysed by 2-oxoglutarate dehydrogenase E2 component (dihydrolipoamide succinyltransferase): Sama_1428.
6. Enzyme N6-(dihydrolipoyl)lysine <=> Enzyme N6-(lipoyl)lysine. Enzyme N6-(dihydrolipoyl)lysine + NAD+ <=> Enzyme N6-(lipoyl)lysine + NADH + H+ (R07618, EC 1.8.1.4). Catalysed by dihydrolipoyl dehydrogenase: Sama_0377.
7. Succinyl-CoA <=> Succinate. ATP + Succinate + CoA <=> ADP + Orthophosphate + Succinyl-CoA (R00405, EC 6.2.1.5). Catalysed by succinyl-CoA synthetase alpha subunit: Sama_1430; succinyl-CoA synthetase beta subunit: Sama_1429.
8. Succinate <=> Fumarate. Quinone + Succinate <=> Hydroquinone + Fumarate (R02164, EC 1.3.5.1). Catalysed by succinate dehydrogenase flavoprotein subunit: Sama_3220; succinate dehydrogenase flavoprotein subunit: Sama_1425; succinate dehydrogenase iron-sulfur subunit: Sama_1426; succinate dehydrogenase cytochrome b subunit: Sama_1423; succinate dehydrogenase membrane anchor subunit: Sama_1424; succinate dehydrogenase iron-sulfur subunit: Sama_3219; succinate dehydrogenase subunit C: Sama_3222, Sama_3221.
9. Fumarate <=> (S)-Malate. (S)-Malate <=> Fumarate + H2O (R01082, EC 4.2.1.2). Catalysed by fumarate hydratase, class I: Sama_1688; fumarate hydratase, class II: Sama_0822.
10. (S)-Malate <=> Oxaloacetate. (S)-Malate + NAD+ <=> Oxaloacetate + NADH + H+ (R00342, EC 1.1.1.37). Catalysed by malate dehydrogenase: Sama_0672.

Pyruvate oxidation, pyruvate => acetyl-CoA (module M00307, complete in this genome)
1. Pyruvate + Thiamin diphosphate => 2-(alpha-Hydroxyethyl)thiamine diphosphate. Pyruvate + Thiamin diphosphate <=> 2-(alpha-Hydroxyethyl)thiamine diphosphate + CO2 (R00014, EC 1.2.4.1). Catalysed by pyruvate dehydrogenase E1 component: Sama_0375.
2. 2-(alpha-Hydroxyethyl)thiamine diphosphate + Enzyme N6-(lipoyl)lysine <=> [Dihydrolipoyllysine-residue acetyltransferase] S-acetyldihydrolipoyllysine + Thiamin diphosphate (R03270, EC 1.2.4.1). Catalysed by pyruvate dehydrogenase E1 component: Sama_0375.
3. [Dihydrolipoyllysine-residue acetyltransferase] S-acetyldihydrolipoyllysine <=> Acetyl-CoA + Enzyme N6-(dihydrolipoyl)lysine. Acetyl-CoA + Enzyme N6-(dihydrolipoyl)lysine <=> CoA + [Dihydrolipoyllysine-residue acetyltransferase] S-acetyldihydrolipoyllysine (R02569, EC 2.3.1.12). Catalysed by pyruvate dehydrogenase E2 component (dihydrolipoyllysine-residue acetyltransferase): Sama_0376.
Alternative to steps 1-3: Pyruvate => Acetyl-CoA. Pyruvate + CoA + NAD+ <=> Acetyl-CoA + CO2 + NADH + H+ (R00209, EC 1.2.1.104). Catalysed by pyruvate dehydrogenase E1 component: Sama_0375; dihydrolipoyl dehydrogenase: Sama_0377; pyruvate dehydrogenase E2 component (dihydrolipoyllysine-residue acetyltransferase): Sama_0376.
4. Enzyme N6-(dihydrolipoyl)lysine <=> Enzyme N6-(lipoyl)lysine. Reaction R07618 (Sama_0377), as in step 6 of module M00009.

Further reactions
Oxaloacetate => Phosphoenolpyruvate. ATP + Oxaloacetate <=> ADP + Phosphoenolpyruvate + CO2 (R00341, EC 4.1.1.49). Catalysed by phosphoenolpyruvate carboxykinase (ATP): Sama_0165.
Fumarate <=> Succinate. Succinate + 2 Ferricytochrome c <=> Fumarate + 2 Ferrocytochrome c (R13137, EC 1.3.2.4). Catalysed by fumarate reductase (cytochrome): Sama_0611.

Compounds on the reference map, across all species
Pyruvate; Acetyl-CoA; 2-Oxoglutarate; Oxaloacetate; Succinate; Thiamin diphosphate; Phosphoenolpyruvate; Succinyl-CoA; Fumarate; (S)-Malate; Citrate; Isocitrate; cis-Aconitate; 2-(alpha-Hydroxyethyl)thiamine diphosphate; Oxalosuccinate; 3-Carboxy-1-hydroxypropyl-ThPP; Enzyme N6-(lipoyl)lysine; Enzyme N6-(dihydrolipoyl)lysine; [Dihydrolipoyllysine-residue succinyltransferase] S-succinyldihydrolipoyllysine; [Dihydrolipoyllysine-residue acetyltransferase] S-acetyldihydrolipoyllysine

Modules complete in this genome
Citrate cycle, first carbon oxidation, oxaloacetate => 2-oxoglutarate (M00010)
Citrate cycle, second carbon oxidation, 2-oxoglutarate => oxaloacetate (M00011)
Gluconeogenesis, oxaloacetate => fructose-6P (M00003)
Citrate cycle (TCA cycle, Krebs cycle) (M00009)
Pyruvate oxidation, pyruvate => acetyl-CoA (M00307)
Methylcitrate cycle (M00982)

Related pathways
Glycolysis / Gluconeogenesis; Ascorbate and aldarate metabolism; Fatty acid biosynthesis; Fatty acid degradation; Oxidative phosphorylation; Arginine biosynthesis; Alanine, aspartate and glutamate metabolism; Valine, leucine and isoleucine degradation; Tyrosine metabolism; D-Amino acid metabolism; Glyoxylate and dicarboxylate metabolism
